Il17rd
Organism: Rattus norvegicus (translated from human by orthology)
Evidence: text mining, prediction, high-throughput screens or automatic expansion of pathway diagrams; not curated as such by hand
Identifier: D3ZGQ0

Text-mined or predicted regulation:
1. Prdm14 regulates transcription of Il17rd [PAZAR, DoRothEA confidence D; PMID 20953172]
2. Transcription factors without a cited paper, each regulates transcription of Il17rd: A0A8I5ZMQ8, E2f4, Ets1, Foxa1, Foxp1, Gata2, Gata3, Hnf4a, Tfap2c [PAZAR, DoRothEA confidence D]; A6HL66, Lef1, Smad4, Sp4 [ReMap, DoRothEA confidence D]; E2f2 [RegNetwork, TRED, DoRothEA confidence D]